Selenocysteinyl-tRNA(Sec) biosynthesis in Actinoplanes utahensis

Class: Aminoacyl-tRNA biosynthesis. Proteins placed by automatic annotation (unreviewed entries).

Sub-pathway: L-seryl-tRNA(Sec) from L-serine and tRNA(Sec)
Step 1 of 1: serine--tRNA ligase (EC 6.1.1.11). Genes: serS (MB27_37415, A0A0A6UCW3)
  tRNA(Sec) + L-serine + ATP = L-seryl-tRNA(Sec) + AMP + diphosphate + H(+) [RHEA:42580]
  tRNA(Ser) + L-serine + ATP = L-seryl-tRNA(Ser) + AMP + diphosphate + H(+) [RHEA:12292]
